Heme O biosynthesis in Sodalis ligni

Class: Porphyrin-containing compound metabolism. Proteins placed by automatic annotation (unreviewed entries).

Sub-pathway: heme O from protoheme
Step 1 of 1: heme o synthase (EC 2.5.1.141). Genes: cyoE (EZJ58_2248, A0A4R1NBP3)
  heme b + (2E,6E)-farnesyl diphosphate + H2O = Fe(II)-heme o + diphosphate [RHEA:28070]
